Transferases: transferring one-carbon groups (EC 2.1) in the metabolic network seed_Seed272562_1 of Clostridium acetobutylicum (strain ATCC 824 / DSM 792 / JCM 1419 / IAM 19013 / LMG 5710 / NBRC 13948 / NRRL B-527 / VKM B-1787 / 2291 / W)

- Carbamoyl-phosphate:L-ornithine carbamoyltransferase (rxn01019): carbamoyl phosphate + L-ornithine => H(+) + L-citrulline + phosphate [cytoplasm]. Genes: peg.486. EC 2.1.3.3
- 5-Methyltetrahydrofolate:L-homocysteine S-methyltransferase (rxn00693): (6S)-5,6,7,8-tetrahydrofolate + L-methionine <=> (6S)-5-methyl-5,6,7,8-tetrahydrofolate + L-homocysteine [cytoplasm]. Genes: peg.745. EC 2.1.1.13
- S-Adenosyl-L-methionine:1-precorrin-6Y C5,15-methyltransferase (C-12-decarboxylating) (rxn03491): 2 S-adenosyl-L-homocysteine + CO2 + 3 H(+) + precorrin-8X <=> 2 S-adenosyl-L-methionine + precorrin-6B [cytoplasm]. Genes: peg.1535 or peg.751. EC 2.1.1.132
- Cobalt-precorrin-2 C(20)-methyltransferase (rxn04046): Cobalt-sirohydrochlorin + S-adenosyl-L-methionine <=> S-adenosyl-L-homocysteine + Co-precorrin-3 [cytoplasm]. Genes: peg.1536. EC 2.1.1.151
- R05809 (rxn04047): S-adenosyl-L-homocysteine + Co-precorrin-4 <=> S-adenosyl-L-methionine + Co-precorrin-3 [cytoplasm]. Genes: peg.1539. EC 2.1.1.131
- R07774 (rxn07588): S-adenosyl-L-homocysteine + Co-precorrin-7 <=> S-adenosyl-L-methionine + Co-precorrin-6B [cytoplasm]. Genes: peg.751. EC 2.1.1.132
- S-adenosyl-L-methionine:precorrin-7 C15-methyltransferase (C-12-decarboxylating) (rxn07589): S-adenosyl-L-homocysteine + Co-precorrin-8X + CO2 <=> Co-precorrin-7 + S-adenosyl-L-methionine [cytoplasm]. Genes: peg.1535. EC 2.1.1.196
- cobalt-precorrin-4 methyltransferase (rxn04048): S-adenosyl-L-homocysteine + Cobalt-precorrin 5 <=> S-adenosyl-L-methionine + 7 H(+) + Co-precorrin-4 [cytoplasm]. Genes: peg.1537. EC 2.1.1.133
- S-Adenosyl-L-methionine:DNA (cytosine-5-)-methyltransferase (rxn06799): S-adenosyl-L-methionine + DNA cytosine => S-adenosyl-L-homocysteine + DNA 5-methylcytosine [cytoplasm]. Genes: peg.1094. EC 2.1.1.37
- R06859 (rxn04674): S-adenosyl-L-methionine + demethylphylloquinone => S-adenosyl-L-homocysteine + phylloquinone + H(+) [cytoplasm]. Genes: peg.2594. EC 2.1.1.163
- 10-Formyltetrahydrofolate:5'-phosphoribosylglycinamide formyltransferase (rxn03004): N(2)-formyl-N(1)-(5-phospho-beta-D-ribosyl)glycinamide + (6S)-5,6,7,8-tetrahydrofolate + H(+) <=> N(1)-(5-phospho-beta-D-ribosyl)glycinamide + (6R)-10-formyltetrahydrofolate [cytoplasm]. Genes: peg.1551. EC 2.1.2.2
- 5,10-Methylenetetrahydrofolate:glycine hydroxymethyltransferase (rxn00692): (6S)-5,6,7,8-tetrahydrofolate + L-serine <=> (6R)-5,10-methylene-5,6,7,8-tetrahydrofolate + glycine + H2O [cytoplasm]. Genes: peg.2410. EC 2.1.2.1
- 5,10-Methylenetetrahydrofolate:3-methyl-2-oxobutanoate hydroxymethyltransferase (rxn00912): (6S)-5,6,7,8-tetrahydrofolate + 2-dehydropantoate <=> (6R)-5,10-methylene-5,6,7,8-tetrahydrofolate + 3-methyl-2-oxobutanoate + H2O [cytoplasm]. Genes: peg.3045. EC 2.1.2.11
- 5,10-Methylenetetrahydrofolate:dUMP C-methyltransferase (rxn01520): (6R)-5,10-methylene-5,6,7,8-tetrahydrofolate + dUMP => dTMP + 7,8-dihydrofolate [cytoplasm]. Genes: peg.3133. EC 2.1.1.45
- 10-Formyltetrahydrofolate:5'-phosphoribosyl-5-amino-4-imidazolecarboxamide formyltransferase (rxn03137): 5-amino-1-(5-phospho-beta-D-ribosyl)imidazole-4-carboxamide + (6R)-10-formyltetrahydrofolate <=> (6S)-5,6,7,8-tetrahydrofolate + 5-formamido-1-(5-phospho-D-ribosyl)imidazole-4-carboxamide [cytoplasm]. Genes: peg.1552. EC 2.1.2.3
- S-adenosyl-L-methionine:cobalt-precorrin-5B (C1)-methyltransferase (rxn07587): S-adenosyl-L-homocysteine + Cobalt-precorrin 6 <=> S-adenosyl-L-methionine + Co-precorrin-5B [cytoplasm]. Genes: peg.1534. EC 2.1.1.195
- S-adenosyl-L-methionine:precorrin-4 C20-methyltransferase (rxn02775): S-adenosyl-L-homocysteine + Precorrin 3A + H(+) <=> S-adenosyl-L-methionine + Precorrin 2 [cytoplasm]. Genes: peg.1536. EC 2.1.1.130
- S-adenosyl-L-methionine:uroporphyrin-III C-methyltransferase (rxn02287): 2 S-adenosyl-L-homocysteine + Precorrin 2 + 2 H(+) <=> 2 S-adenosyl-L-methionine + uroporphyrinogen III [cytoplasm]. Genes: peg.272. EC 2.1.1.107
- S-adenosyl-L-methionine:precorrin-4 C11 methyltransferase (rxn03514): S-adenosyl-L-homocysteine + precorrin-5 <=> S-adenosyl-L-methionine + Precorrin 4 [cytoplasm]. Genes: peg.1537. EC 2.1.1.133
- S-Adenosyl-L-methionine:L-homocysteine S-methyltransferase (rxn00452): S-adenosyl-L-methionine + L-homocysteine => S-adenosyl-L-homocysteine + H(+) + L-methionine [cytoplasm]. Genes: peg.3469. EC 2.1.1.10
- UDP-L-rhamnose:flavonol-3-O-D-glucoside L-rhamnosyltransferase (rxn03397): S-adenosyl-L-methionine + 6-methoxy-2-all-trans-octaprenyl-1,4-benzoquinone => S-adenosyl-L-homocysteine + 2-methoxy-5-methyl-6-all-trans-octaprenyl-1,4-benzoquinone + H(+) [cytoplasm]. Genes: peg.2594. EC 2.1.1.163, 2.1.1.201
- S-adenosyl-L-methionine:precorrin-3B C17-methyltransferase (rxn03513): S-adenosyl-L-homocysteine + Precorrin 4 + 2 H(+) <=> S-adenosyl-L-methionine + Precorrin 3B [cytoplasm]. Genes: peg.1539. EC 2.1.1.131
- carbamoyl-phosphate:L-aspartate carbamoyltransferase (rxn01018): L-aspartate + carbamoyl phosphate => N-carbamoyl-L-aspartate + H(+) + phosphate [cytoplasm]. Genes: peg.2789 and peg.2790. EC 2.1.3.2
